Pathway: Lysine biosynthesis - Lacticaseibacillus styriensis
KEGG pathway lsb00300
Organism: Lacticaseibacillus styriensis (Prokaryotes > Bacteria > Bacilli > Lacticaseibacillus)
Projected from a reference pathway through KEGG orthologs, so not all of it need apply to this organism.
Only part of this genome's gene assignments is listed here.
Class: Metabolism > Amino acid metabolism

Lysine biosynthesis, acetyl-DAP pathway, aspartate => lysine (module M00525, complete in this genome):
(1) L-Aspartate => 4-Phospho-L-aspartate. Reaction R00480.
(2) 4-Phospho-L-aspartate => L-Aspartate 4-semialdehyde. Reaction R02291.
(3) L-Aspartate 4-semialdehyde => (2S,4S)-4-Hydroxy-2,3,4,5-tetrahydrodipicolinate. L-Aspartate 4-semialdehyde + Pyruvate <=> (2S,4S)-4-Hydroxy-2,3,4,5-tetrahydrodipicolinate + H2O (R10147, EC 4.3.3.7). Catalysed by 4-hydroxy-tetrahydrodipicolinate synthase: dapA (LACSTY_000091).
(4) (2S,4S)-4-Hydroxy-2,3,4,5-tetrahydrodipicolinate => 2,3,4,5-Tetrahydrodipicolinate. 2,3,4,5-Tetrahydrodipicolinate + NAD+ + H2O <=> (2S,4S)-4-Hydroxy-2,3,4,5-tetrahydrodipicolinate + NADH + H+ (R04198, EC 1.17.1.8). Catalysed by 4-hydroxy-tetrahydrodipicolinate reductase: dapB (LACSTY_000090). Alternatively: 2,3,4,5-Tetrahydrodipicolinate + NADP+ + H2O <=> (2S,4S)-4-Hydroxy-2,3,4,5-tetrahydrodipicolinate + NADPH + H+ (R04199, EC 1.17.1.8). Catalysed by 4-hydroxy-tetrahydrodipicolinate reductase: dapB.
(5) 2,3,4,5-Tetrahydrodipicolinate => N-Acetyl-L-2-amino-6-oxopimelate. 2,3,4,5-Tetrahydrodipicolinate + Acetyl-CoA + H2O <=> N-Acetyl-L-2-amino-6-oxopimelate + CoA (R04364, EC 2.3.1.89). Catalysed by tetrahydrodipicolinate N-acetyltransferase: dapD (LACSTY_000093).
(6) N-Acetyl-L-2-amino-6-oxopimelate => N6-Acetyl-LL-2,6-diaminoheptanedioate. Reaction R04467.
(7) N6-Acetyl-LL-2,6-diaminoheptanedioate <=> LL-2,6-Diaminoheptanedioate. Reaction R02733.
(8) LL-2,6-Diaminoheptanedioate <=> meso-2,6-Diaminoheptanedioate (R02735, EC 5.1.1.7). Catalysed by diaminopimelate epimerase: dapF (LACSTY_000096).
(9) meso-2,6-Diaminoheptanedioate => L-Lysine. meso-2,6-Diaminoheptanedioate <=> L-Lysine + CO2 (R00451, EC 4.1.1.20). Catalysed by diaminopimelate decarboxylase: lysA (LACSTY_000094).

Further reactions:
- 2-Oxoadipate <=> L-2-Aminoadipate. L-2-Aminoadipate + 2-Oxoglutarate <=> 2-Oxoadipate + L-Glutamate (R01939, EC 2.6.1.39). Catalysed by 2-aminoadipate transaminase: LACSTY_002570.
- N-Succinyl-LL-2,6-diaminoheptanedioate => LL-2,6-Diaminoheptanedioate. N-Succinyl-LL-2,6-diaminoheptanedioate + H2O <=> Succinate + LL-2,6-Diaminoheptanedioate (R02734, EC 3.5.1.18). Catalysed by succinyl-diaminopimelate desuccinylase: LACSTY_001175.
- UDP-N-acetylmuramoyl-L-alanyl-gamma-D-glutamyl-meso-2,6-diaminopimelate => UDP-N-acetylmuramoyl-L-alanyl-D-glutamyl-6-carboxy-L-lysyl-D-alanyl-D-alanine. ATP + UDP-N-acetylmuramoyl-L-alanyl-gamma-D-glutamyl-meso-2,6-diaminopimelate + D-Alanyl-D-alanine <=> ADP + Orthophosphate + UDP-N-acetylmuramoyl-L-alanyl-D-glutamyl-6-carboxy-L-lysyl-D-alanyl-D-alanine (R04617, EC 6.3.2.10). Catalysed by UDP-N-acetylmuramoyl-tripeptide--D-alanyl-D-alanine ligase: murF (LACSTY_002482).

Modules complete in this genome:
- Lysine biosynthesis, acetyl-DAP pathway, aspartate => lysine (M00525)
